Glycerophospholipid metabolism - Mycobacterium florentinum
KEGG pathway mfj00564
Organism: Mycobacterium florentinum (Prokaryotes > Bacteria > Actinomycetota > Mycobacterium)
The steps and any description are KEGG's general ones. This genome's genes are matched to them by orthology.
Class: Metabolism > Lipid metabolism

## Phosphatidylethanolamine (PE) biosynthesis, PA => PS => PE (module M00093, complete in this genome)
(1) Phosphatidate => CDP-diacylglycerol. CTP + Phosphatidate <=> Diphosphate + CDP-diacylglycerol (R01799, EC 2.7.7.41). Catalysed by phosphatidate cytidylyltransferase: cdsA_1 (MFLOJ_16110), cdsA_2 (MFLOJ_18990).
(2) CDP-diacylglycerol => Phosphatidylserine. CDP-diacylglycerol + L-Serine <=> CMP + Phosphatidylserine (R01800, EC 2.7.8.8). Catalysed by CDP-diacylglycerol---serine O-phosphatidyltransferase: pssA (MFLOJ_28320).
(3) Phosphatidylserine => Phosphatidylethanolamine. Phosphatidylserine <=> Phosphatidylethanolamine + CO2 (R02055, EC 4.1.1.65). Catalysed by phosphatidylserine decarboxylase: psd (MFLOJ_28310).

## Further reactions
1,2-Diacyl-sn-glycerol => Phosphatidate. ATP + 1,2-Diacyl-sn-glycerol <=> ADP + Phosphatidate (R02240, EC 2.7.1.107). Catalysed by diacylglycerol kinase (ATP): MFLOJ_00380.
sn-Glycero-3-phosphocholine => sn-Glycerol 3-phosphate + Choline. sn-Glycero-3-phosphocholine + H2O <=> Choline + sn-Glycerol 3-phosphate (R01030, EC 3.1.4.46). Catalysed by glycerophosphoryl diester phosphodiesterase: glpQ2 (MFLOJ_04400), glpQ1 (MFLOJ_36160), MFLOJ_40490.
sn-Glycerol 3-phosphate <=> Glycerone phosphate. sn-Glycerol 3-phosphate + NAD+ <=> Glycerone phosphate + NADH + H+ (R00842, EC 1.1.1.94). Catalysed by glycerol-3-phosphate dehydrogenase (NAD(P)+): gpsA (MFLOJ_17140), gpsA2 (MFLOJ_26770).
1-Acyl-sn-glycerol 3-phosphate => Phosphatidate. Phosphatidate + CoA <=> 1-Acyl-sn-glycerol 3-phosphate + Acyl-CoA (R02241, EC 2.3.1.51). Catalysed by 1-acyl-sn-glycerol-3-phosphate acyltransferase: MFLOJ_01400, MFLOJ_18980.
sn-Glycerol 3-phosphate <=> Glycerone phosphate. sn-Glycerol 3-phosphate + NADP+ <=> Glycerone phosphate + NADPH + H+ (R00844, EC 1.1.1.94). Catalysed by glycerol-3-phosphate dehydrogenase (NAD(P)+): gpsA, gpsA2.
sn-Glycerol 3-phosphate <=> Glycerone phosphate. sn-Glycerol 3-phosphate + FAD <=> Glycerone phosphate + FADH2 (R00848, EC 1.1.5.3). Catalysed by glycerol-3-phosphate dehydrogenase: glpD1 (MFLOJ_00410), glpD2 (MFLOJ_22560).
sn-Glycerol 3-phosphate => 1-Acyl-sn-glycerol 3-phosphate. sn-Glycerol 3-phosphate + Acyl-CoA <=> 1-Acyl-sn-glycerol 3-phosphate + CoA (R00851, EC 2.3.1.15). Catalysed by glycerol-3-phosphate O-acyltransferase: plsB1 (MFLOJ_10300), plsB (MFLOJ_52000).
Ethanolamine <=> Acetaldehyde. Ethanolamine <=> Acetaldehyde + Ammonia (R00749, EC 4.3.1.7). Catalysed by ethanolamine ammonia-lyase large subunit: eutB (MFLOJ_29130); ethanolamine ammonia-lyase small subunit: MFLOJ_29140.
sn-Glycero-3-phosphoethanolamine => Ethanolamine + sn-Glycerol 3-phosphate. sn-Glycero-3-phosphoethanolamine + H2O <=> Ethanolamine + sn-Glycerol 3-phosphate (R01470, EC 3.1.4.46). Catalysed by glycerophosphoryl diester phosphodiesterase: glpQ2, glpQ1, MFLOJ_40490.
CDP-diacylglycerol => Phosphatidylglycerophosphate. CDP-diacylglycerol + sn-Glycerol 3-phosphate <=> CMP + Phosphatidylglycerophosphate (R01801, EC 2.7.8.5). Catalysed by CDP-diacylglycerol---glycerol-3-phosphate 3-phosphatidyltransferase: pgsA2_2 (MFLOJ_14560), MFLOJ_18970, pgsA (MFLOJ_25070).
CDP-diacylglycerol + Phosphatidylglycerol => Cardiolipin. Phosphatidylglycerol + CDP-diacylglycerol <=> Cardiolipin + CMP (R02030, EC 2.7.8.41). Catalysed by cardiolipin synthase (CMP-forming): pgsA2_1 (MFLOJ_06490).

## Modules complete in this genome
Phosphatidylethanolamine (PE) biosynthesis, PA => PS => PE (M00093)
